Glycerophospholipid metabolism in Neisseria wadsworthii 9715

Class: Membrane lipid metabolism. Proteins placed by automatic annotation (unreviewed entries).

Member: glycerol-3-phosphate dehydrogenase [NAD(P)(+)] (EC 1.1.1.94); glycerol-3-phosphate dehydrogenase (NAD(+)) (EC 1.1.1.8). Genes: gpsA (HMPREF9370_2302, G4CT92)
  sn-glycerol 3-phosphate + NAD(+) = dihydroxyacetone phosphate + NADH + H(+) [RHEA:11092]
  sn-glycerol 3-phosphate + NADP(+) = dihydroxyacetone phosphate + NADPH + H(+) [RHEA:11096]
